Heme O biosynthesis in Roseobacter litoralis Och 149

Class: Porphyrin-containing compound metabolism. Proteins placed by automatic annotation (unreviewed entries).

Sub-pathway: heme O from protoheme
Step 1 of 1: heme o synthase (EC 2.5.1.141). Genes: ctaB (RLO149_c012740, F7ZD67)
  heme b + (2E,6E)-farnesyl diphosphate + H2O = Fe(II)-heme o + diphosphate [RHEA:28070]
